UMP biosynthesis via de novo pathway in Nocardioides kongjuensis

Class: Pyrimidine metabolism. Proteins placed by automatic annotation (unreviewed entries).

Sub-pathway: (S)-dihydroorotate from bicarbonate
Step 1 of 3: carbamoyl-phosphate synthase (glutamine-hydrolyzing) (EC 6.3.5.5); glutaminase (EC 3.5.1.2). Genes: carA (BJ958_001114, A0A852RFR2)
  hydrogencarbonate + L-glutamine + 2 ATP + H2O = carbamoyl phosphate + L-glutamate + 2 ADP + phosphate + 2 H(+) [RHEA:18633]
  L-glutamine + H2O = L-glutamate + NH4(+) [RHEA:15889]
Step 1 of 3: carbamoyl-phosphate synthase (glutamine-hydrolyzing) (EC 6.3.5.5); carbamoyl-phosphate synthase (ammonia) (EC 6.3.4.16). Genes: carB (BJ958_001115, A0A852RGE1)
  hydrogencarbonate + L-glutamine + 2 ATP + H2O = carbamoyl phosphate + L-glutamate + 2 ADP + phosphate + 2 H(+) [RHEA:18633]
  hydrogencarbonate + NH4(+) + 2 ATP = carbamoyl phosphate + 2 ADP + phosphate + 2 H(+) [RHEA:18029]
Step 2 of 3: aspartate carbamoyltransferase (EC 2.1.3.2). Genes: pyrB (BJ958_001112, A0A852RJR0)
  carbamoyl phosphate + L-aspartate = N-carbamoyl-L-aspartate + phosphate + H(+) [RHEA:20013]
Step 3 of 3: dihydroorotase (EC 3.5.2.3). Genes: pyrC (BJ958_001113, A0A852R977)
  (S)-dihydroorotate + H2O = N-carbamoyl-L-aspartate + H(+) [RHEA:24296]

Sub-pathway: orotate from (S)-dihydroorotate (quinone route)
Step 1 of 1: dihydroorotate dehydrogenase (quinone) (EC 1.3.5.2). Genes: pyrD (BJ958_001116, A0A852RL25)
  (S)-dihydroorotate + a quinone = orotate + a quinol [RHEA:30187]

Sub-pathway: UMP from orotate
Step 1 of 2: orotate phosphoribosyltransferase (EC 2.4.2.10). Genes: pyrE (BJ958_003254, A0A852RM76)
  orotidine 5'-phosphate + diphosphate = orotate + 5-phospho-alpha-D-ribose 1-diphosphate [RHEA:10380]
Step 2 of 2: orotidine-5'-phosphate decarboxylase (EC 4.1.1.23). Genes: pyrF (BJ958_001118, A0A852RSJ8)
  orotidine 5'-phosphate + H(+) = UMP + CO2 [RHEA:11596]
